Organism: Mus musculus (translated from human by orthology)

Regulation collected from pathway and interaction resources:
- Ar (Androgen receptor) regulates transcription of [this gene product] [HTRIdb; PMID 20610535]
- E2f4 (Transcription factor E2F4) induces transcription of [this gene product] [HTRI, HTRIdb, DoRothEA confidence D; PMID 11799066]
- Foxj1 (Forkhead box protein J1) induces transcription of [this gene product] [SIGNOR; PMID 23822649]
- Binding partners, no direction known: Brap [HINT, IntAct; PMID 25820252, 33961781]; Efhc2 [HINT, HuRI, IntAct; PMID 25910212, 36191189, 32296183]; Eif4enif1 [HINT, IntAct; PMID 25910212, 25416956]; Ikzf3 [HINT, HuRI, IntAct; PMID 25910212, 25416956, 31515488, 32296183]; Kctd4 [HINT, HuRI, IntAct; PMID 25910212, 32296183]; Rel [HINT, HuRI, IntAct; PMID 25910212, 25416956, 31515488, 32296183]; Tcf4 [HINT, HuRI, IntAct; PMID 25910212, 25416956, 31515488, 32296183]; Tekt1 [HINT, HuRI; PMID 36191189]; Tex11 [HINT, HPRD, HuRI, IntAct, SPIKE; PMID 25910212, 16189514, 32296183, 16713569]; Traf2 [HINT, HuRI, IntAct; PMID 25910212, 32296183]

Target: Efhc1
Identifier: B2CKC6